Organism: Acrocarpospora corrugata. Proteins placed by automatic annotation (unreviewed entries).

Sub-pathway: L-serine from 3-phospho-D-glycerate
Step 1 of 3: phosphoglycerate dehydrogenase (EC 1.1.1.95); 2-oxoglutarate reductase (EC 1.1.1.399). Genes: Acor_20060 (A0A5M3VXY9)
  (2R)-3-phosphoglycerate + NAD(+) = 3-phosphooxypyruvate + NADH + H(+) [RHEA:12641]
  (R)-2-hydroxyglutarate + NAD(+) = 2-oxoglutarate + NADH + H(+) [RHEA:49612]
Step 2 of 3: phosphoserine transaminase (EC 2.6.1.52). Genes: serC (Acor_26460, A0A5M3VXX5)
  O-phospho-L-serine + 2-oxoglutarate = 3-phosphooxypyruvate + L-glutamate [RHEA:14329]
  4-(phosphooxy)-L-threonine + 2-oxoglutarate = (R)-3-hydroxy-2-oxo-4-phosphooxybutanoate + L-glutamate [RHEA:16573]
Step 3 of 3: phosphoserine phosphatase (EC 3.1.3.3). Genes: Acor_42980 (A0A5M3W4Q3)
  O-phospho-D-serine + H2O = D-serine + phosphate [RHEA:24873]
  O-phospho-L-serine + H2O = L-serine + phosphate [RHEA:21208]

Pathway: L-serine biosynthesis (amino-acid biosynthesis) in Acrocarpospora corrugata.
